# One carbon pool by folate - Burkholderia lata
KEGG pathway bur00670
Organism: Burkholderia lata (Prokaryotes > Bacteria > Betaproteobacteria > Burkholderia)
The steps and any description are KEGG's general ones. This genome's genes are matched to them by orthology.
Class: Metabolism > Metabolism of cofactors and vitamins

C1-unit interconversion, prokaryotes (module M00140, partly present):
1) Tetrahydrofolate <=> 5,10-Methylenetetrahydrofolate. 5,10-Methylenetetrahydrofolate + Glycine + H2O <=> Tetrahydrofolate + L-Serine (R00945, EC 2.1.2.1). Catalysed by glycine hydroxymethyltransferase: Bcep18194_B2754, Bcep18194_B0571, Bcep18194_A3895.
2) 5,10-Methylenetetrahydrofolate <=> 5,10-Methenyltetrahydrofolate. 5,10-Methylenetetrahydrofolate + NADP+ <=> 5,10-Methenyltetrahydrofolate + NADPH (R01220, EC 1.5.1.5). Catalysed by methylenetetrahydrofolate dehydrogenase (NADP+) / methenyltetrahydrofolate cyclohydrolase: Bcep18194_A5446.
3) 5,10-Methenyltetrahydrofolate <=> 10-Formyltetrahydrofolate. 5,10-Methenyltetrahydrofolate + H2O <=> 10-Formyltetrahydrofolate + H+ (R01655, EC 3.5.4.9). Catalysed by methylenetetrahydrofolate dehydrogenase (NADP+) / methenyltetrahydrofolate cyclohydrolase: Bcep18194_A5446.
4) 10-Formyltetrahydrofolate <=> Tetrahydrofolate. Reaction R00943. No gene is listed for this step.

Further reactions:
* 5-Methyltetrahydrofolate <=> Tetrahydrofolate. 5-Methyltetrahydrofolate + L-Homocysteine <=> Tetrahydrofolate + L-Methionine (R00946, EC 2.1.1.13). Catalysed by 5-methyltetrahydrofolate--homocysteine methyltransferase: Bcep18194_A6259, Bcep18194_A6260.
* Tetrahydrofolate <=> 5,10-Methylenetetrahydrofolate. [Protein]-S8-aminomethyldihydrolipoyllysine + Tetrahydrofolate <=> Dihydrolipoylprotein + 5,10-Methylenetetrahydrofolate + Ammonia (R04125, EC 2.1.2.10). Catalysed by glycine cleavage system T protein (aminomethyltransferase): Bcep18194_A3325.
* 5,10-Methylenetetrahydrofolate <=> Dihydrofolate. dUMP + 5,10-Methylenetetrahydrofolate <=> Dihydrofolate + dTMP (R02101, EC 2.1.1.45). Catalysed by thymidylate synthase: Bcep18194_A4199.
* Dihydrofolate <=> Tetrahydrofolate. Tetrahydrofolate + NAD+ <=> Dihydrofolate + NADH + H+ (R00936, EC 1.5.1.3). Catalysed by dihydrofolate reductase: Bcep18194_A4196.
* Dihydrofolate <=> Tetrahydrofolate. Tetrahydrofolate + NADP+ <=> Dihydrofolate + NADPH + H+ (R00939, EC 1.5.1.3). Catalysed by dihydrofolate reductase: Bcep18194_A4196.
* 5,10-Methylenetetrahydrofolate => 5-Methyltetrahydrofolate. 5-Methyltetrahydrofolate + NAD+ <=> 5,10-Methylenetetrahydrofolate + NADH + H+ (R07168, EC 1.5.1.54). Catalysed by methylenetetrahydrofolate reductase (NADH): Bcep18194_A3377.
* 5,10-Methenyltetrahydrofolate => Folinic acid. Folinic acid <=> 5,10-Methenyltetrahydrofolate + H2O (R02300, EC 2.1.2.10). Catalysed by glycine cleavage system T protein (aminomethyltransferase): Bcep18194_A3325.
* Folinic acid => 5,10-Methenyltetrahydrofolate. ATP + Folinic acid + H+ <=> ADP + Orthophosphate + 5,10-Methenyltetrahydrofolate (R02301, EC 6.3.3.2). Catalysed by 5-formyltetrahydrofolate cyclo-ligase: Bcep18194_A6382.
* 5,10-Methenyltetrahydrofolate => Tetrahydrofolate. 5'-Phosphoribosylglycinamide + 5,10-Methenyltetrahydrofolate + H2O <=> 5'-Phosphoribosyl-N-formylglycinamide + Tetrahydrofolate (R04326, EC 2.1.2.2). Catalysed by phosphoribosylglycinamide formyltransferase 1: Bcep18194_A5842.
* 10-Formyltetrahydrofolate => Tetrahydrofolate. 10-Formyltetrahydrofolate + H2O <=> Formate + Tetrahydrofolate (R00944, EC 3.5.1.10). Catalysed by formyltetrahydrofolate deformylase: Bcep18194_A6111, Bcep18194_B0585.
* 10-Formyltetrahydrofolate => Tetrahydrofolate. L-Methionyl-tRNA + 10-Formyltetrahydrofolate <=> Tetrahydrofolate + N-Formylmethionyl-tRNA (R03940, EC 2.1.2.9). Catalysed by methionyl-tRNA formyltransferase: Bcep18194_A6477, Bcep18194_A5162.
* 10-Formyltetrahydrofolate <=> Tetrahydrofolate. 10-Formyltetrahydrofolate + 5'-Phosphoribosylglycinamide <=> Tetrahydrofolate + 5'-Phosphoribosyl-N-formylglycinamide (R04325, EC 2.1.2.2). Catalysed by phosphoribosylglycinamide formyltransferase 1: Bcep18194_A5842.
* 10-Formyltetrahydrofolate <=> Tetrahydrofolate. 10-Formyltetrahydrofolate + 1-(5'-Phosphoribosyl)-5-amino-4-imidazolecarboxamide <=> Tetrahydrofolate + 1-(5'-Phosphoribosyl)-5-formamido-4-imidazolecarboxamide (R04560, EC 2.1.2.3). Catalysed by phosphoribosylaminoimidazolecarboxamide formyltransferase / IMP cyclohydrolase: Bcep18194_A3777.
* Folate => Tetrahydrofolate. Tetrahydrofolate + 2 NAD+ <=> Folate + 2 NADH + 2 H+ (R00937, EC 1.5.1.3). Catalysed by dihydrofolate reductase: Bcep18194_A4196.
* Folate => Tetrahydrofolate. Tetrahydrofolate + 2 NADP+ <=> Folate + 2 NADPH + 2 H+ (R00940, EC 1.5.1.3). Catalysed by dihydrofolate reductase: Bcep18194_A4196.
* Folate <=> Dihydrofolate. Dihydrofolate + NAD+ <=> Folate + NADH + H+ (R02235, EC 1.5.1.3). Catalysed by dihydrofolate reductase: Bcep18194_A4196.
* Folate <=> Dihydrofolate. Dihydrofolate + NADP+ <=> Folate + NADPH + H+ (R02236, EC 1.5.1.3). Catalysed by dihydrofolate reductase: Bcep18194_A4196.

Modules complete in this genome:
* Tetrahydrofolate biosynthesis, GTP => THF (M00126)
* Betaine biosynthesis, choline => betaine (M00555)
* Glycine cleavage system (M00621)
